superpathway of anthocyanin biosynthesis (from pelargonidin 3-O-glucoside)

Organism: Fragaria vesca subsp. Vesca
Source: Fvesca_vescaCyc enzyme list, placed on PMN pathways by enzyme name (computationally predicted pathway/genome database)

Reaction steps:
1. UDP-α-D-glucose + pelargonidin-3-O-β-D-glucoside => pelargonidin 3-O-sophoroside + UDP + H+ (EC 2.4.1.-; RXN-8177)
   enzyme: anthocyanidin 3-O-glucoside 2''-O-glucosyltransferase, encoded by FvH4_6g03920
[pelargonidin conjugates biosynthesis]
2. UDP-β-L-rhamnose + pelargonidin-3-O-β-D-glucoside => pelargonidin-3-O-rutinoside + UDP + H+ (EC 2.4.1.-; RXN-7830)
   no enzyme is linked to this step in the database
3. UDP-α-D-glucose + pelargonidin-3-O-rutinoside => pelargonidin-3-O-rutinoside-5-O-β-D-glucoside + UDP + H+ (EC 2.4.1.116; RXN-7832)
   no enzyme is linked to this step in the database
4. pelargonidin-3-O-β-D-glucoside + UDP-α-D-glucose => pelargonidin-3,5-di-O-β-D-glucoside + UDP (EC 2.4.1; RXN-7828)
   no enzyme is linked to this step in the database
5. pelargonidin-3-O-β-D-glucoside + malonyl-CoA => pelargonidin-3-O-(6-O-malonyl-β-D-glucoside) + coenzyme A (EC 2.3.1.171; RXN-7834)
   no enzyme is linked to this step in the database
6. pelargonidin-3-O-β-D-glucoside + (E)-caffeoyl-CoA => pelargonidin 3-O-β-D-caffeoylglucoside + pelargonidin 3-O-β-D-caffeoylglucoside + coenzyme A (EC 2.3.1; RXN-7997)
   no enzyme is linked to this step in the database
7. (E)-4-coumaroyl-CoA + pelargonidin-3-O-β-D-glucoside => pelargonidin 3-O-β-D-p-coumaroylglucoside + coenzyme A (EC 2.3.1.-; RXN-7998)
   enzyme: anthocyanidin 3-O-glucoside 6''-O-acyltransferase, encoded by FvH4_2g37491, FvH4_2g37500, FvH4_3g15910, FvH4_3g17000, FvH4_4g17130, FvH4_4g20880, FvH4_4g24710, FvH4_4g24760, FvH4_4g24772, FvH4_4g27880, FvH4_5g06190
[salvianin biosynthesis]
8. UDP-α-D-glucose + pelargonidin 3-O-β-D-caffeoylglucoside => bisdemalonylsalvianin + UDP (EC 2.4.1; RXN-8140)
   no enzyme is linked to this step in the database
   follows step 6
9. pelargonidin-3,5-di-O-β-D-glucoside + (E)-caffeoyl-CoA => bisdemalonylsalvianin + coenzyme A (EC 2.3.1; RXN-8138)
   no enzyme is linked to this step in the database
   follows step 4
10. bisdemalonylsalvianin + malonyl-CoA => coenzyme A + monodemalonylsalvianin (EC 2.3.1.172; 2.3.1.172-RXN)
   no enzyme is linked to this step in the database
   follows step 8
11. monodemalonylsalvianin + malonyl-CoA => salvianin + coenzyme A (EC 2.3.1.214; RXN-8139)
   enzyme: anthocyanin 5-O-glucoside-4'''-O-malonyltransferase, encoded by FvH4_2g37470

Genes (13): FvH4_6g03920, FvH4_2g37491, FvH4_2g37500, FvH4_3g15910, FvH4_3g17000, FvH4_4g17130, FvH4_4g20880, FvH4_4g24710, FvH4_4g24760, FvH4_4g24772, FvH4_4g27880, FvH4_5g06190, FvH4_2g37470

Identifier: PWY-5312
Pathway class: Anthocyanin Biosynthesis
Sub-pathways: pelargonidin conjugates biosynthesis; salvianin biosynthesis
Expected taxonomic range: Spermatophyta
Expected taxonomic range: Magnoliopsida
References: PMID 11809447, 10066805, 10845463, 12481098, 15842621, 15165190, 11905966, 751641, 11598135

Summary (from the reference record of this pathway):
General background: The superpathway of anthocyanin biosynthesis that originates from pelargonidin 3-O-glucoside comprises the formation of compounds such as salvianin, anthocyanidin sophoroside and pelargondin conjugates. Those anthocyanins contribute to the wide variation of flower colors in various species being likewise attractive for pollinating insects and floriculturists. Salvianin, the predominant anthocyanin causing the scarlet flower coloration of Salvia splendens has two malonyl groups linked to the 4" and 6"-hydroxyl groups of the 5-glucosyl moiety [PMID 11809447]. Its biosynthesis represents a species-specific variety of the decoration of pelargonin that involves glucosylation and aromatic and aliphatic acylation to increase stability, solubility and color variation of the chromophoric anthocyanins [PMID 10066805] [PMID 10845463]. Anthocyanins are produced in two distinguished sets of reactions, the first one (early-stage) leading to the first stable anthocyanidin, i.e. anthocyanidin-3-O-glucosides and the second one (late-stage) comprising further modification of those compounds such as glycosylation, acylation and methylation. These late-stage reactions are concerned with fine adjustment for a variety of floral color which is diverse and less understood than the steps involved in the early-stage reactions [PMID 10066805] [PMID 10845463]. The decoration of pelargonidin is typical for a variety of plants such as Perilla frutescens, Verbena hybrida, Silene dioica [PMID 10066805] and Dahlia variabilis [PMID 12481098]. Many of the above mentioned plants are characterized by anthocyanins that are intermediately 5-O-glucosylated. Antocyanidins often occur as sophoroside, i.e. a diglucoside that consists of glucose attached to the 2''-O-position of the 3-O-glucose moiety of anthocyanidins. The anthocyanidin that confers the bright blue color to Ipomoea nil (a member of the Convolvulacea) is a sophoroside that forms a complex with several caffeoyl residues, known as Wedding Bells Anthocyanin (HBA). Reddish-brown flowers of dusky mutants of Ipomoea nil contain Heavenly Blue Antocyanin (WBA) representing the most favorite flower hue for Japanese floriculturists [PMID 15842621]. About the pathways: Salvianin Pelargonidin 3-O-β-D-glucoside represents the starting compound that is stepwise converted into bisdemalonylsalvianin, the precursor for the aliphatic acylation with malonyl-CoA. Those reactions involve 5-O-glucosylation [PMID 10066805] and 3-aromatic acylation with caffeic acid [PMID 10845463] which may proceed via two parallel pathway branches. Bisdemalonylsalvianin is further malonylated twice on its 5-O-glucosidic moiety which is carried out by two different regio-specific malonyltransferases [PMID 11598135] [PMID 15165190]. Pelargonidin conjugates The 5-O-glucosylation of anthocyanidin-3-O-glucosides, catalyzed by the anthocyanin 5-O-glucosyltransferase (5-GT) does not significantly change the color of anthocyanins but is important for further modification of anthocyanin molecules [PMID 11905966] [PMID 10066805]. A significant contribution to intensification of color and color shift towards blue is accomplished by aromatic acylation with hydroxycinnamic acids of the anthocyanin molecules due to a bathochromic shift. The enzyme catalyzing this step, anthocyanin 3-O-glucoside-6"-O-acyltransferase has been characterized in Perilla frutescens [PMID 10845463]. The exact metabolic succession of aromatic acylation (C-ring 3-position, A-ring 5-position) of the anthocyanin glucosides (mono-, diglucoside) is not known and may depend on the species involved. The malonylation of anthocyanins, for instance catalyzed by the anthocyanidin 3-O-glucoside-6"-O-malonyltransferase [PMID 12481098] generally occurs under strict regiocontrol during the late stage of their biosynthesis. Other modifications of the anthocyanins involve further glycosylations catalyzed by anthocyanidin 3-O-glucoside-6"-O-rhamnosyltransferase and anthocyanidin 3-O-rutinoside-5-O-glucosyltransferase [PMID 751641]. Anthocyanin sophoroside The crucial step in the formation of anthocyanidin sophoroside as precursors for HBA and WBA in Ipomoea is catalyzed by the anthocyanidin 3-O-glucoside 2-O''-glucosyltransferase (3GGT). The enzyme adds glucose to anthocyanidin 3-glucosides at the 2''-O-position of the glucose moiety forming the corresponding sophorosides. Although the enzyme accepts all three major anthocyanidin 3-O-glucoside, anthocyanidin 3,5-diglucoside are not suitable substrates for the 3GGT [PMID 15842621].
